EMBL GEMs Gayadomonas joobiniege G7: Fatty acid activation
Organism: Gayadomonas joobiniege G7
3 reactions and 1 gene.
The model file names no subsystems; reactions are grouped by the subsystem or pathway that their identifiers have in BiGG, VMH, KEGG or MetaCyc, so a group may be only a fragment of its pathway.

1. Fatty acid  CoA ligase  hexadecanoate (FACOAL160), EC 6.2.1.3
   ATP + CoA + Hexadecanoate (n-C16:0) -> AMP + Palmitoyl-CoA (n-C16:0CoA) + Diphosphate  (cytosol)
   Genes: WP_017444756.1

2. Fatty acid  CoA ligase  hexadecenoate (FACOAL161)
   ATP + CoA + Hexadecenoate (n-C16:1) -> AMP + Hexadecenoyl-CoA (n-C16:1CoA) + Diphosphate  (cytosol)
   Genes: WP_017444756.1

3. Fatty acid  CoA ligase  octadecenoate (FACOAL181)
   ATP + CoA + Octadecenoate (n-C18:1) -> AMP + Octadecenoyl-CoA (n-C18:1CoA) + Diphosphate  (cytosol)
   Genes: WP_017444756.1